Pathway: Fanconi anemia pathway - Drosophila simulans
KEGG pathway dsi03460
Organism: Drosophila simulans (Eukaryotes > Animals > Insects > Diptera)
The steps and any description are KEGG's general ones. This genome's genes are matched to them by orthology.
Class: Genetic Information Processing > Replication and repair

Interactions and regulation (reference wiring, genes placed by orthology)
- Key: -> activation, -| inhibition, => induced expression, =| repressed expression, --- binding, -+- dissociation, ..> indirect effect, -/- lost interaction, ... state change.
- Dsim_GD17284 phosphorylates Dsim_GD19428 and Dsim_GD10124
- the complex of Dsim_GD21429 + Dsim_GD25924 -| Dsim_GD20739
- The complex of Dsim_GD19428 + Dsim_GD20739 ubiquitinates Dsim_GD10124 and Dsim_GD20034
- the complex of Dsim_GD20640 + Dsim_GD16199/Dsim_GD24215 --- Dsim_GD19428; Dsim_GD20882/Dsim_GD21666/Dsim_GD15982

Genes
- Dsim_GD17284 (Dsimw501_GD17284): uncharacterized protein [K06640; EC 2.7.11.1]
- Dsim_GD19428 (Dsimw501_GD19428): uncharacterized protein [K10896]
- Dsim_GD20739 (Dsimw501_GD20739): uncharacterized protein [K10606; EC 2.3.2.27]
- Dsim_GD25924 (Dsimw501_GD25924): uncharacterized protein, isoform A [K15361]
- Dsim_GD21429 (Dsimw501_GD21429): uncharacterized protein, isoform B [K11832; EC 3.4.19.12]
- Dsim_GD10124 (Dsimw501_GD10124): uncharacterized protein [K10895]
- Dsim_GD20034 (Dsimw501_GD20034): uncharacterized protein [K10891]
- Dsim_GD21329 (Dsimw501_GD21329): uncharacterized protein, isoform B [K10870]
- Dsim_GD17366 (Dsimw501_GD17366): uncharacterized protein [K04482]
- Dsim_GD10548 (Dsimw501_GD10548): uncharacterized protein, isoform A [K08734]
- Dsim_GD25619 (Dsimw501_GD25619): uncharacterized protein [K10858]
- Dsim_GD13564 (Dsimw501_GD13564): uncharacterized protein [K03515; EC 2.7.7.-]
- Dsim_GD15358 (Dsimw501_GD15358): uncharacterized protein [K02350; EC 2.7.7.7]
- Dsim_GD12080 (Dsimw501_GD12080): uncharacterized protein [K03509; EC 2.7.7.7]
- Dsim_GD18521 (Dsimw501_GD18521): uncharacterized protein, isoform B [K03510; EC 2.7.7.7]
- Dsim_GD16199 (Dsimw501_GD16199): uncharacterized protein [K03165; EC 5.6.2.1]
- Dsim_GD24215 (Dsimw501_GD24215): uncharacterized protein [K03165; EC 5.6.2.1]
- Dsim_GD20640 (Dsimw501_GD20640): uncharacterized protein [K10901; EC 5.6.2.4]
- Dsim_GD20882 (Dsimw501_GD20882): uncharacterized protein [K07466]
- Dsim_GD21666 (Dsimw501_GD21666): uncharacterized protein [K10739]
- Dsim_GD15982 (Dsimw501_GD15982): uncharacterized protein [K10740]
- Dsim_GD16537 (Dsimw501_GD16537): uncharacterized protein [K08991; EC 3.1.22.-]
- Dsim_GD10756 (Dsimw501_GD10756): uncharacterized protein [K10882; EC 3.1.22.-]
- Dsim_mei-9 (Dsimw501_GD16302): mei-9 [K10848; EC 3.1.-.-]
- Dsim_GD11080 (Dsimw501_GD11080): uncharacterized protein [K10849]
- Dsim_GD17776 (Dsimw501_GD17776): uncharacterized protein [K15078; EC 3.6.1.-]
